IMP biosynthesis via salvage pathway in Takifugu flavidus

Class: Purine metabolism. Proteins placed by automatic annotation (unreviewed entries).

Sub-pathway: IMP from AMP
Step 1 of 1: AMP deaminase (EC 3.5.4.6). Genes: D4764_08G0005500 (A0A5C6MNZ5), D4764_08G0002940 (A0A5C6MSD2), D4764_04G0007700 (A0A5C6N4I6), D4764_02G0010730 (A0A5C6NK91), D4764_13G0007330 (A0A5C6PBG9)
  AMP + H2O + H(+) = IMP + NH4(+) [RHEA:14777]

Sub-pathway: IMP from hypoxanthine
Step 1 of 1: hypoxanthine phosphoribosyltransferase (EC 2.4.2.8). Genes: D4764_17G0002070 (A0A5C6NTA9)
  IMP + diphosphate = hypoxanthine + 5-phospho-alpha-D-ribose 1-diphosphate [RHEA:17973]
Step 1 of 1: hypoxanthine phosphoribosyltransferase (EC 2.4.2.8). Genes: D4764_09G0008790 (A0A5C6MM43)
  GMP + diphosphate = guanine + 5-phospho-alpha-D-ribose 1-diphosphate [RHEA:25424]
  IMP + diphosphate = hypoxanthine + 5-phospho-alpha-D-ribose 1-diphosphate [RHEA:17973]
